IMP biosynthesis via salvage pathway in Pedobacter hiemivivus

Class: Purine metabolism. Proteins placed by automatic annotation (unreviewed entries).

Sub-pathway: IMP from hypoxanthine
Step 1 of 1: hypoxanthine phosphoribosyltransferase (EC 2.4.2.8). Genes: hpt (EZ444_16300, A0A4U1G3G8)
  IMP + diphosphate = hypoxanthine + 5-phospho-alpha-D-ribose 1-diphosphate [RHEA:17973]
  GMP + diphosphate = guanine + 5-phospho-alpha-D-ribose 1-diphosphate [RHEA:25424]
